AGORA2 Alistipes putredinis DSM 17216: Ubiquinone and other terpenoid-quinone biosynthesis
Organism: Alistipes putredinis DSM 17216
15 reactions and 9 genes.

reaction | equation | compartment | EC | gene rule | PMID
Aminodeoxyfutalosine synthase | 3-[(1-Carboxyvinyl)oxy]benzoate + S-Adenosyl-L-methionine + H2O => 6-Amino-6-deoxyfutalosine + Bicarbonate + L-methionine | cytosol | - | 445970.5.602.peg | -
S-adenosylmethione:2-demthylmenaquinone methyltransferase (menaquinone 8) | 2-Demethylmenaquinone 8 + S-Adenosyl-L-methionine <=> S-Adenosyl-L-homocysteine + H+ + Menaquinone 8 | cytosol | - | - | -
1,4-dihydroxy-2-naphthoate octaprenyltransferase (EC 2.5.1.74) | 1,4-Dihydroxy-2-naphthoate + Phytyl diphosphate <=> CO2 + Demethylphylloquinone + H+ + Diphosphate | cytosol | 2.5.1.74 | g.1522.peg.119 | -
1,4-dihydroxy-2-naphthoate octaprenyltransferase | 1,4-Dihydroxy-2-naphthoate + H+ + all-trans-Octaprenyl diphosphate => 2-Demethylmenaquinol 8 + CO2 + Diphosphate | cytosol | 2.5.1.74 | g.1522.peg.119 | -
Dehypoxanthine futalosine:S-adenosyl-L-methionine oxidoreductase (cyclizing) | S-Adenosyl-L-methionine + Dehypoxanthine futalosinate => Cyclic dehypoxanthine futalosine + 5-Deoxyadenosine + H+ + L-methionine | cytosol | - | 445970.5.1072.peg | -
1,4-dihydroxy-6-naphthoate synthase (predicted reaction) | Cyclic dehypoxanthine futalosine => 1,4-dihydroxy-6-naphthoate + D-Glyceraldehyde | cytosol | - | 445970.5.677.peg | -
1,4-dihydroxy-6-naphthoate octaprenyltransferase (predicted reaction) | 1,4-dihydroxy-6-naphthoate + H+ + all-trans-Octaprenyl diphosphate => 2-Demethylmenaquinol 8 + CO2 + Diphosphate | cytosol | - | 445970.5.475.peg or 445970.5.2279.peg | -
Hydroxybenzoate octaprenyltransferase | 4-hydroxybenzoate + all-trans-Octaprenyl diphosphate => 3-Octaprenyl-4-hydroxybenzoate + Diphosphate | cytosol | 2.5.1.39 | g.1522.peg.1664 | -
Octaprenyl-hydroxybenzoate decarboxylase | 3-Octaprenyl-4-hydroxybenzoate + H+ => 2-Octaprenylphenol + CO2 | cytosol | 4.1.1.- | g.1522.peg.2180 or g.1522.peg.1402 | -
2-Octaprenylphenol hydroxylase (anaerobic) | 2-Octaprenylphenol + 2 ATP + 3 H2O + NAD+ => 2-Octaprenyl-6-hydroxyphenol + 2 ADP + 3 H+ + NADH + 2 phosphate | cytosol | - | - | -
2-octaprenyl-6-hydroxyphenol methylase | 2-Octaprenyl-6-hydroxyphenol + S-Adenosyl-L-methionine => 2-Octaprenyl-6-methoxyphenol + S-Adenosyl-L-homocysteine + H+ | cytosol | 2.1.1.222, 2.1.1.64 | - | -
2-octaprenyl-6-methoxyphenol hydroxylase (anaerobic) | 2-Octaprenyl-6-methoxyphenol + 2 ATP + 3 H2O + NAD+ => 2-Octaprenyl-6-methoxy-1,4-benzoquinol + 2 ADP + 3 H+ + NADH + 2 phosphate | cytosol | 1.14.13.- | - | -
2-Octaprenyl-6-methoxy-benzoquinol methylase | 2-Octaprenyl-6-methoxy-1,4-benzoquinol + S-Adenosyl-L-methionine => 2-Octaprenyl-3-methyl-6-methoxy- 1,4-benzoquinol + S-Adenosyl-L-homocysteine + H+ | cytosol | 2.1.1.201 | - | -
2-Octaprenyl-3-methyl-6-methoxy-1,4-benzoquinol hydroxylase (anaerobic) | 2-Octaprenyl-3-methyl-6-methoxy- 1,4-benzoquinol + 2 ATP + 3 H2O + NAD+ => 2-Octaprenyl-3-methyl-5-hydroxy-6-methoxy-1,4-benzoquinol + 2 ADP + 3 H+ + NADH + 2 phosphate | cytosol | 1.14.13.- | - | -
3-Dimethylubiquinonol 3-methyltransferase | 2-Octaprenyl-3-methyl-5-hydroxy-6-methoxy-1,4-benzoquinol + S-Adenosyl-L-methionine => S-Adenosyl-L-homocysteine + H+ + Ubiquinol-8 | cytosol | 2.1.1.64 | - | -

Genes: 445970.5.602.peg, 445970.5.475.peg, 445970.5.2279.peg, 445970.5.677.peg, g.1522.peg.119, 445970.5.1072.peg, g.1522.peg.1664, g.1522.peg.2180, g.1522.peg.1402